A KEGG organism pathway
Organism: Sulfurimonas aquatica (Prokaryotes > Bacteria > Campylobacterota > Sulfurimonas)
Derived from the reference map by orthology, which does not show that the pathway is active here.
Only part of this genome's gene assignments is listed here.

## Genes
ligA (GJV85_05165): NAD-dependent DNA ligase LigA [K01972; EC 6.5.1.2]
GJV85_01800: replicative DNA helicase [K02314; EC 5.6.2.3]
GJV85_00200: DNA primase [K02316; EC 2.7.7.101]
dnaE (GJV85_07630): DNA polymerase III subunit alpha [K02337; EC 2.7.7.7]
GJV85_00010: DNA polymerase III subunit beta [K02338; EC 2.7.7.7]
GJV85_09920: hypothetical protein [K02340; EC 2.7.7.7]
GJV85_10370: DNA polymerase III subunit delta' [K02341; EC 2.7.7.7]
GJV85_02950: 3'-5' exonuclease [K02342; EC 2.7.7.7]
GJV85_04900: 3'-5' exonuclease [K02342; EC 2.7.7.7]
GJV85_03130: DNA polymerase III subunit gamma/tau [K02343; EC 2.7.7.7]
GJV85_12295: ribonuclease H [K03469; EC 3.1.26.4]
GJV85_01255: ribonuclease HII [K03470; EC 3.1.26.4]

The pathway described above: DNA replication - Sulfurimonas aquatica
KEGG pathway saqt03030
Class: Genetic Information Processing > Replication and repair
